Photosynthesis > photophosphorylation
Dioscorea dumetorum, MapMan bin assignment (PLAZA 5.0)

Identifier: 1.1
Parent bin: Photosynthesis
Child terms with annotated genes: Photosynthesis > photophosphorylation > photosystem II (140); Photosynthesis > photophosphorylation > cytochrome b6/f complex (23); Photosynthesis > photophosphorylation > Cytb6/f to PS-I electron carriers (2); Photosynthesis > photophosphorylation > photosystem I (30); Photosynthesis > photophosphorylation > linear electron flow (18); Photosynthesis > photophosphorylation > cyclic electron flow (3); Photosynthesis > photophosphorylation > chlororespiration (46); Photosynthesis > photophosphorylation > ATP synthase complex (28)

Photosynthesis > photophosphorylation > photosystem II (140):
DDU002G0055 DDU002G0357 DDU002G0527 DDU027G0022 DDU027G0048 DDU027G0106 DDU027G0119 DDU027G0127 DDU027G0148 DDU047G0028 DDU049G0062 DDU049G0251 DDU049G0567 DDU059G0004 DDU059G0058 DDU059G0254 DDU059G0348 DDU059G0426 DDU066G0004 DDU125G0002 DDU125G0020 DDU125G0034 DDU125G0040 DDU125G0042 DDU125G0055
DDU132G0012 DDU150G0002 DDU152G0025 DDU152G0052 DDU167G0002 DDU188G0022 DDU197G0008 DDU209G0023 DDU236G0003 DDU237G0005 DDU256G0233 DDU256G0348 DDU256G0381 DDU259G0008 DDU260G0017 DDU272G0161 DDU272G0269 DDU272G0311 DDU274G0047 DDU274G0098 DDU274G0360 DDU274G0377 DDU274G0433 DDU274G0457 DDU283G0010
DDU315G0007 DDU315G0008 DDU315G0009 DDU315G0017 DDU352G0009 DDU386G0012 DDU388G0013 DDU394G0005 DDU403G0024 DDU407G0035 DDU407G0043 DDU407G0397 DDU413G0003 DDU423G0025 DDU424G0019 DDU440G0057 DDU444G0038 DDU445G0052 DDU468G0004 DDU477G0144 DDU479G0031 DDU479G0051 DDU479G0296 DDU494G0013 DDU506G0253
DDU509G0033 DDU509G0049 DDU509G0239 DDU509G0265 DDU521G0032 DDU526G0117 DDU527G0009 DDU544G0016 DDU547G0002 DDU547G0012 DDU550G0183 DDU550G0717 DDU556G0051 DDU556G0239 DDU556G0707 DDU556G0877 DDU556G1013 DDU556G1097 DDU581G0011 DDU581G0021 DDU581G0026 DDU582G0014 DDU599G0033 DDU599G0034 DDU613G0096
DDU613G0102 DDU613G0374 DDU613G0427 DDU613G0450 DDU613G0513 DDU629G0001 DDU629G0012 DDU643G0021 DDU643G0039 DDU643G0051 DDU643G0066 DDU643G0085 DDU643G0148 DDU681G0017 DDU688G0012 DDU689G0159 DDU689G0501 DDU689G0510 DDU689G0516 DDU693G0180 DDU693G0879 DDU739G0297 DDU739G0328 DDU739G0582 DDU746G0006
DDU747G0001 DDU747G0004 DDU750G0011 DDU801G0098 DDU801G0276 DDU801G0429 DDU809G0010 DDU826G0012 DDU827G0002 DDU866G0057 DDU878G0011 DDU879G0525 DDU879G0578 DDU879G0584 DDU915G0014

Photosynthesis > photophosphorylation > cytochrome b6/f complex (23):
- DDU565G0375
- DDU481G0029
- DDU672G0014
- DDU389G0099
- DDU788G0005
- DDU222G0013
- DDU049G0287
- DDU761G0011
- DDU469G0210
- DDU500G0381
- DDU693G0710
- DDU481G0002
- DDU477G0039
- DDU693G0188
- DDU674G0009
- DDU693G0158
- DDU389G0116
- DDU256G0068
- DDU643G0001
- DDU828G0014
- DDU125G0036
- DDU801G0128
- DDU581G0027

Photosynthesis > photophosphorylation > Cytb6/f to PS-I electron carriers (2):
- DDU384G0006
- DDU693G0419

Photosynthesis > photophosphorylation > photosystem I (30):
- DDU479G0084
- DDU565G0345
- DDU879G0231
- DDU556G0452
- DDU739G0139
- DDU441G0013
- DDU473G0169
- DDU314G0116
- DDU125G0026
- DDU565G0187
- DDU051G0026
- DDU049G0379
- DDU693G0886
- DDU613G0024
- DDU088G0120
- DDU023G0013
- DDU689G0467
- DDU822G0015
- DDU689G0500
- DDU739G0293
- DDU643G0071
- DDU049G0108
- DDU501G0028
- DDU776G0020
- DDU230G0027
- DDU440G0160
- DDU739G0205
- DDU088G0049
- DDU817G0012
- DDU278G0020

Photosynthesis > photophosphorylation > linear electron flow (18):
DDU495G0001 DDU698G0003 DDU512G0385 DDU313G0020 DDU556G0761 DDU469G0412 DDU273G0383 DDU556G0041 DDU697G0004 DDU879G0450 DDU498G0002 DDU509G0230 DDU693G0604 DDU556G0494 DDU272G0537 DDU495G0023 DDU097G0013 DDU498G0008

Photosynthesis > photophosphorylation > cyclic electron flow (3):
DDU102G0131 DDU407G0138 DDU689G0395

Photosynthesis > photophosphorylation > chlororespiration (46):
DDU272G0305, DDU272G0202, DDU272G0418, DDU274G0626, DDU732G0075, DDU739G0485, DDU045G0013, DDU430G0170, DDU274G0490, DDU479G0070, DDU526G0124, DDU693G0434, DDU643G0019, DDU565G0267, DDU440G0023, DDU292G0009, DDU747G0002, DDU252G0050, DDU407G0055, DDU051G0001, DDU775G0060, DDU500G0290, DDU440G0152, DDU581G0012, DDU613G0622,
DDU270G0012, DDU866G0033, DDU185G0015, DDU834G0007, DDU274G0645, DDU274G0222, DDU681G0029, DDU469G0404, DDU278G0026, DDU556G0427, DDU430G0021, DDU205G0001, DDU274G0531, DDU500G0078, DDU235G0004, DDU273G0410, DDU125G0003, DDU643G0058, DDU274G0630, DDU049G0386, DDU509G0137

Photosynthesis > photophosphorylation > ATP synthase complex (28):
DDU643G0061, DDU581G0005, DDU125G0048, DDU125G0016, DDU115G0006, DDU581G0017, DDU581G0009, DDU197G0016, DDU747G0006, DDU747G0008, DDU252G0057, DDU125G0033, DDU125G0041, DDU747G0011, DDU197G0015, DDU125G0012, DDU389G0110, DDU747G0012, DDU879G0244, DDU274G0129, DDU643G0050, DDU643G0054, DDU643G0114, DDU125G0054, DDU613G0172,
DDU274G0239, DDU643G0142, DDU506G0033
